Nitrogen metabolism in Thiothrix nivea DSM 5205
Subsystem of EMBL GEMs Thiothrix nivea DSM 5205, a genome-scale metabolic model of Thiothrix nivea DSM 5205. It holds 13 reactions and 23 genes.
The model file names no subsystems; reactions are grouped by the subsystem or pathway that their identifiers have in BiGG, VMH, KEGG or MetaCyc, so a group may be only a fragment of its pathway.

1. Agmatine deaminase (AGMDA), EC 3.5.3.12
   Agmatine + H2O -> H+ + Ammonium + N-Carbamoylputrescine  (cytosol)
   Genes: WP_002707177.1

2. N-carbamoylputrescine amidohydrolase (CBPAH)
   2 H+ + 2 H2O + N-Carbamoylputrescine -> Bicarbonate + Ammonium + Putrescine  (cytosol)
   Genes: WP_002707178.1

3. Allantoinase (ALLTN), EC 3.5.2.5
   Allantoin + H2O -> Allantoate + H+  (cytosol)
   Genes: WP_002707617.1

4. GLYCL 2 (GLYCL_2), EC 2.1.2.10
   CO2 + 5,10-Methylenetetrahydrofolate + NADH + Ammonium -> Glycine + NAD+ + 5,6,7,8-Tetrahydrofolate  (cytosol)
   Genes: WP_002707148.1

5. NADH:flavorubredoxin oxidoreductase (NHFRBO), EC 1.7.1.14
   H+ + NADH + 2 Nitric oxide -> H2O + Nitrous oxide + NAD+  (cytosol)
   Genes: (WP_002707387.1 and WP_002707609.1) or (WP_002707609.1 and WP_040838939.1)

6. Nitrous oxide reductase (nadh) (N2OR), EC 1.7.99.6
   H+ + Nitrous oxide + NADH -> H2O + NAD+ + Nitrogen  (cytosol)
   Genes: WP_002708679.1

7. Nitrogenase (NIT1b)
   16 ATP + 16 H2O + 4 Ferredoxin (reduced form 4:2) + Nitrogen -> 16 ADP + 6 H+ + H2 + 2 Ammonium + 16 Phosphate + 4 Ferredoxin (oxidized form 4:2)  (cytosol)
   Genes: WP_002707384.1 and WP_002710379.1 and WP_002710380.1 and WP_002710381.1 and WP_002710384.1 and WP_002710394.1 and WP_040841045.1

8. Nitrate reductase (Ubiquinol-8) (NO3R1bpp)
   Ubiquinol-8 [cytosol] + Nitrate [periplasm] -> Ubiquinone-8 [cytosol] + H2O [periplasm] + Nitrite [periplasm]
   Genes: (WP_002707810.1 and WP_002707814.1 and WP_081485949.1) or (WP_002707810.1 and WP_002707812.1 and WP_002707813.1 and WP_002707814.1 and WP_081485949.1)

9. Nitrate reductase (Menaquinol-8) (periplasm) (NO3R2bpp), EC 1.7.99.4
   Menaquinol 8 [cytosol] + Nitrate [periplasm] -> Menaquinone 8 [cytosol] + H2O [periplasm] + Nitrite [periplasm]
   Genes: WP_002707810.1 and WP_002707814.1 and WP_081485949.1

10. Nitric oxide dioxygenase (NODOx), EC 1.14.12.17
   NADH + 2 Nitric oxide + 2 O2 -> H+ + NAD+ + 2 Nitrate  (cytosol)
   Genes: WP_081485976.1

11. Ferredoxin-nitrate reductase (NAR_syn), EC 1.7.7.2
   2 H+ + Nitrate + 2 Reduced ferredoxin -> H2O + Nitrite + 2 Oxidized ferredoxin  (cytosol)
   Genes: WP_002709041.1

12. Nitric oxide dioxygenase (NODOy), EC 1.14.12.17
   NADPH + 2 Nitric oxide + 2 O2 -> H+ + NADP+ + 2 Nitrate  (cytosol)
   Genes: WP_081485976.1

13. Ureidoglycolate hydrolase (UGLYCH), EC 3.5.3.19
   2 H+ + H2O + (-)-Ureidoglycolate -> CO2 + Glyoxylate + 2 Ammonium  (cytosol)
   Genes: WP_002707015.1